Organism: Boechera stricta
Source: PlantRegMap
Method: promoter scan with the factor's binding motif, no further support

Genes with the motif in their promoter (538):
Bostr.26675s0095, Bostr.7867s0405, Bostr.26675s0401, Bostr.25993s0333, Bostr.15697s0243, Bostr.20055s0001, Bostr.24399s0050, Bostr.7867s0680, Bostr.20129s0075, Bostr.23794s0507, Bostr.22539s0003, Bostr.10273s0264, Bostr.29827s0094, Bostr.23997s0010, Bostr.13083s0005, Bostr.30275s0077, Bostr.28625s0176, Bostr.15654s0096, Bostr.24399s0040, Bostr.19424s1092, Bostr.19424s0697, Bostr.26833s0416, Bostr.0556s0592, Bostr.10273s0424, Bostr.30057s0082,
Bostr.26959s0239, Bostr.18351s0126, Bostr.29514s0018, Bostr.13129s0320, Bostr.3359s0165, Bostr.7903s0096, Bostr.10199s0011, Bostr.15774s0163, Bostr.10040s0238, Bostr.25525s0001, Bostr.29827s0245, Bostr.30275s0174, Bostr.13129s0042, Bostr.13671s0316, Bostr.25463s0030, Bostr.18351s0417, Bostr.13671s0104, Bostr.0568s0133, Bostr.7867s0029, Bostr.25463s0317, Bostr.13158s0097, Bostr.29044s0031, Bostr.0556s0154, Bostr.18351s0391, Bostr.27895s0109,
Bostr.13175s0021, Bostr.2983s0058, Bostr.2902s0091, Bostr.13129s0322, Bostr.13158s0361, Bostr.13208s0028, Bostr.12938s0001, Bostr.18473s0238, Bostr.5325s0010, Bostr.30275s0069, Bostr.0597s0146, Bostr.7867s1445, Bostr.7867s0966, Bostr.7867s0981, Bostr.10089s0006, Bostr.24513s0011, Bostr.15774s0007, Bostr.29223s0104, Bostr.18351s0437, Bostr.23794s0623, Bostr.26833s0248, Bostr.19424s0853, Bostr.18308s0001, Bostr.13129s0296, Bostr.25993s0556,
Bostr.19046s0095, Bostr.7128s0114, Bostr.12659s0129, Bostr.7867s0299, Bostr.13175s0015, Bostr.28625s0237, Bostr.13404s0028, Bostr.13129s0395, Bostr.2902s0336, Bostr.7128s0225, Bostr.0597s0065, Bostr.22252s0158, Bostr.29223s0113, Bostr.29514s0048, Bostr.13671s0282, Bostr.12659s0366, Bostr.26675s0433, Bostr.7867s1333, Bostr.26833s0284, Bostr.6251s0142, Bostr.19424s0045, Bostr.25993s0045, Bostr.26833s0903, Bostr.29044s0090, Bostr.2902s0003,
Bostr.3359s0097, Bostr.19424s0424, Bostr.10479s0001, Bostr.28625s0264, Bostr.9345s0035, Bostr.30275s0251, Bostr.18351s0308, Bostr.4824s0014, Bostr.26959s0395, Bostr.20129s0415, Bostr.3148s0080, Bostr.0556s0119, Bostr.2199s0031, Bostr.7867s1378, Bostr.7128s0618, Bostr.7867s0366, Bostr.11793s0061, Bostr.10040s0277, Bostr.7867s0307, Bostr.7128s0080, Bostr.8169s0052, Bostr.7867s1597, Bostr.22157s0065, Bostr.8169s0003, Bostr.0556s0118,
Bostr.25542s0210, Bostr.3359s0179, Bostr.26675s0046, Bostr.3359s0052, Bostr.7867s1394, Bostr.12659s0373, Bostr.0556s0402, Bostr.23794s0809, Bostr.26833s0285, Bostr.26675s0352, Bostr.18351s0440, Bostr.13129s0472, Bostr.30057s0080, Bostr.7128s0477, Bostr.13671s0053, Bostr.8169s0020, Bostr.27895s0118, Bostr.13129s0339, Bostr.27991s0024, Bostr.4824s0024, Bostr.22157s0064, Bostr.26527s0312, Bostr.13175s0090, Bostr.22157s0124, Bostr.7128s0496,
Bostr.6773s0007, Bostr.0124s0150, Bostr.7128s0337, Bostr.6251s0136, Bostr.22157s0027, Bostr.7128s0328, Bostr.25219s0355, Bostr.7305s0021, Bostr.7867s0492, Bostr.2902s0118, Bostr.26527s0418, Bostr.20129s0058, Bostr.26833s0289, Bostr.10064s0019, Bostr.7128s0365, Bostr.29827s0207, Bostr.3288s0053, Bostr.17775s0029, Bostr.12659s0152, Bostr.25542s0121, Bostr.2570s0333, Bostr.22252s0281, Bostr.15697s0113, Bostr.26326s0132, Bostr.5325s0043,
Bostr.25463s0347, Bostr.9638s0007, Bostr.13129s0137, Bostr.24399s0077, Bostr.7200s0152, Bostr.30275s0231, Bostr.17584s0003, Bostr.0568s0548, Bostr.15697s0421, Bostr.15774s0198, Bostr.0556s0065, Bostr.30275s0056, Bostr.15697s0266, Bostr.25219s0075, Bostr.2021s0006, Bostr.30163s0001, Bostr.10040s0098, Bostr.26675s0070, Bostr.5763s0053, Bostr.19424s0545, Bostr.26959s0124, Bostr.7867s1210, Bostr.19424s0954, Bostr.13671s0465, Bostr.5022s0079,
Bostr.26527s0386, Bostr.7867s1376, Bostr.25570s0005, Bostr.20903s0192, Bostr.18351s0074, Bostr.0556s0252, Bostr.28243s0031, Bostr.3148s0201, Bostr.19424s0544, Bostr.7867s1514, Bostr.28243s0068, Bostr.28625s0128, Bostr.26833s0956, Bostr.0568s0094, Bostr.25993s0174, Bostr.7867s0555, Bostr.6864s0004, Bostr.26833s0241, Bostr.0568s0349, Bostr.19424s0308, Bostr.10273s0390, Bostr.0568s0370, Bostr.19424s0795, Bostr.15697s0392, Bostr.0697s0086,
Bostr.30275s0025, Bostr.7867s0365, Bostr.10273s0146, Bostr.25219s0319, Bostr.6864s0015, Bostr.27991s0091, Bostr.26959s0370, Bostr.6251s0130, Bostr.30057s0045, Bostr.3288s0052, Bostr.25463s0085, Bostr.13158s0284, Bostr.29827s0034, Bostr.30275s0301, Bostr.3148s0046, Bostr.6864s0245, Bostr.13671s0206, Bostr.26675s0084, Bostr.26959s0190, Bostr.7867s0399, Bostr.14547s0023, Bostr.26833s0347, Bostr.26959s0238, Bostr.15697s0098, Bostr.29827s0049,
Bostr.6153s0001, Bostr.0556s0787, Bostr.13158s0224, Bostr.13158s0214, Bostr.9345s0001, Bostr.15697s0218, Bostr.2128s0114, Bostr.9638s0089, Bostr.25993s0083, Bostr.25542s0163, Bostr.13158s0260, Bostr.13175s0097, Bostr.26309s0002, Bostr.7867s0729, Bostr.23794s0078, Bostr.14018s0001, Bostr.2902s0140, Bostr.25993s0179, Bostr.27895s0147, Bostr.13129s0143, Bostr.9928s0006, Bostr.23794s0618, Bostr.7867s0129, Bostr.26959s0328, Bostr.23794s0772,
Bostr.26833s0772, Bostr.26326s0175, Bostr.12659s0079, Bostr.8169s0018, Bostr.25219s0143, Bostr.0568s0496, Bostr.19424s0542, Bostr.7867s0795, Bostr.17584s0022, Bostr.1460s0049, Bostr.10273s0467, Bostr.19046s0096, Bostr.2902s0223, Bostr.29044s0004, Bostr.20129s0212, Bostr.2902s0236, Bostr.25219s0245, Bostr.3359s0164, Bostr.3751s0031, Bostr.2570s0044, Bostr.13175s0072, Bostr.0124s0082, Bostr.21554s0014, Bostr.20129s0036, Bostr.0568s0573,
Bostr.15774s0315, Bostr.25542s0142, Bostr.12302s0133, Bostr.0124s0196, Bostr.1040s0055, Bostr.30275s0461, Bostr.11793s0072, Bostr.15774s0126, Bostr.3359s0081, Bostr.7867s1012, Bostr.25301s0002, Bostr.26959s0197, Bostr.29514s0061, Bostr.6251s0161, Bostr.21132s0007, Bostr.7867s0152, Bostr.27991s0012, Bostr.4485s0001, Bostr.19424s0932, Bostr.6251s0052, Bostr.13158s0350, Bostr.9638s0090, Bostr.7200s0071, Bostr.0568s0199, Bostr.20129s0337,
Bostr.3288s0147, Bostr.26326s0136, Bostr.15697s0201, Bostr.26833s0757, Bostr.25570s0006, Bostr.28625s0109, Bostr.12302s0165, Bostr.12659s0352, Bostr.15774s0002, Bostr.29827s0082, Bostr.3877s0002, Bostr.22252s0248, Bostr.9638s0046, Bostr.30275s0018, Bostr.2618s0043, Bostr.0597s0103, Bostr.10273s0207, Bostr.10273s0109, Bostr.0568s0458, Bostr.26675s0430, Bostr.2902s0122, Bostr.25993s0225, Bostr.9638s0111, Bostr.20129s0389, Bostr.10273s0343,
Bostr.7867s1028, Bostr.0556s0157, Bostr.10273s0206, Bostr.22000s0001, Bostr.17584s0021, Bostr.26675s0065, Bostr.26833s0570, Bostr.19046s0035, Bostr.30275s0237, Bostr.19424s0650, Bostr.19424s0471, Bostr.26833s0296, Bostr.25219s0433, Bostr.20129s0268, Bostr.23794s0380, Bostr.10089s0024, Bostr.7128s0508, Bostr.10273s0458, Bostr.25463s0234, Bostr.12722s0011, Bostr.19324s0001, Bostr.2570s0200, Bostr.5252s0001, Bostr.28830s0002, Bostr.29827s0151,
Bostr.2902s0198, Bostr.3877s0060, Bostr.29027s0002, Bostr.29044s0028, Bostr.8647s0001, Bostr.9345s0063, Bostr.18473s0332, Bostr.18473s0334, Bostr.13158s0268, Bostr.6864s0080, Bostr.6864s0018, Bostr.26833s0653, Bostr.1460s0157, Bostr.7128s0138, Bostr.7867s1072, Bostr.21524s0002, Bostr.13158s0019, Bostr.25219s0483, Bostr.26675s0379, Bostr.6251s0118, Bostr.28625s0270, Bostr.28625s0255, Bostr.26326s0067, Bostr.15774s0205, Bostr.7867s1523,
Bostr.12659s0374, Bostr.12659s0028, Bostr.25371s0001, Bostr.13129s0132, Bostr.25463s0133, Bostr.7128s0331, Bostr.7128s0231, Bostr.6758s0017, Bostr.10040s0298, Bostr.8169s0001, Bostr.7903s0171, Bostr.13671s0415, Bostr.7200s0005, Bostr.10199s0110, Bostr.19424s1061, Bostr.7200s0185, Bostr.27299s0001, Bostr.10040s0249, Bostr.7522s0001, Bostr.29514s0020, Bostr.12659s0078, Bostr.1774s0010, Bostr.27895s0050, Bostr.26326s0036, Bostr.10064s0069,
Bostr.0697s0054, Bostr.13671s0003, Bostr.29246s0018, Bostr.26326s0021, Bostr.26527s0344, Bostr.26675s0177, Bostr.30275s0460, Bostr.13671s0029, Bostr.0556s0424, Bostr.12659s0097, Bostr.10273s0205, Bostr.6251s0162, Bostr.13671s0066, Bostr.15654s0016, Bostr.20129s0355, Bostr.7867s0616, Bostr.23794s0868, Bostr.18473s0133, Bostr.2128s0069, Bostr.7867s0701, Bostr.28625s0256, Bostr.25463s0265, Bostr.10689s0076, Bostr.29223s0005, Bostr.30057s0097,
Bostr.12302s0024, Bostr.3359s0131, Bostr.10273s0432, Bostr.30057s0093, Bostr.7867s0786, Bostr.3279s0037, Bostr.27991s0028, Bostr.23794s0556, Bostr.18351s0017, Bostr.7867s0609, Bostr.25219s0443, Bostr.10199s0036, Bostr.0597s0072, Bostr.0568s0364, Bostr.28625s0245, Bostr.25993s0284, Bostr.0556s0169, Bostr.19424s0254, Bostr.27895s0114, Bostr.11585s0001, Bostr.26527s0453, Bostr.10273s0175, Bostr.26675s0294, Bostr.7128s0301, Bostr.26675s0372,
Bostr.6864s0228, Bostr.19424s0403, Bostr.13671s0048, Bostr.21132s0015, Bostr.5022s0113, Bostr.28243s0060, Bostr.2618s0044, Bostr.26833s0126, Bostr.7365s0031, Bostr.2902s0141, Bostr.22252s0191, Bostr.27991s0211, Bostr.2392s0058, Bostr.7867s0838, Bostr.5325s0146, Bostr.7903s0085, Bostr.3359s0070, Bostr.3640s0016, Bostr.25849s0002, Bostr.13129s0499, Bostr.12722s0002, Bostr.26527s0310, Bostr.18351s0359, Bostr.7867s1576, Bostr.2021s0014,
Bostr.10273s0223, Bostr.18473s0206, Bostr.23794s0499, Bostr.13671s0363, Bostr.7867s1522, Bostr.0556s0726, Bostr.28243s0014, Bostr.27991s0035, Bostr.10273s0159, Bostr.25542s0110, Bostr.7128s0113, Bostr.0568s0297, Bostr.17584s0023, Bostr.13158s0032, Bostr.19046s0064, Bostr.7128s0457, Bostr.12302s0003, Bostr.0568s0001, Bostr.0568s0250, Bostr.17584s0004, Bostr.0568s0149, Bostr.1460s0110, Bostr.0124s0062, Bostr.2128s0040, Bostr.20129s0226,
Bostr.13129s0500, Bostr.26833s0015, Bostr.3359s0146, Bostr.7867s0696, Bostr.30222s0001, Bostr.6864s0008, Bostr.15654s0062, Bostr.12302s0150, Bostr.20129s0037, Bostr.10273s0195, Bostr.13129s0356, Bostr.29344s0009, Bostr.22157s0057

Regulon: Bostr.5325s0047 targets
